Pathway: Folate biosynthesis - Umezawaea sp. Da 62-37
KEGG pathway ume00790
Organism: Umezawaea sp. Da 62-37 (Prokaryotes > Bacteria > Actinomycetota > Umezawaea)
Derived from the reference map by orthology, which does not show that the pathway is active here.
Class: Metabolism > Metabolism of cofactors and vitamins

[PreQ1 biosynthesis, GTP => 7-Aminomethyl-7-deazaguanine (module M00988, complete in this genome)]
Step 1: GTP => Formamidopyrimidine nucleoside triphosphate. GTP + H2O <=> Formamidopyrimidine nucleoside triphosphate (R00428, EC 3.5.4.16). Catalysed by GTP cyclohydrolase IA: folE (RM788_06855), folE (RM788_26965).
Step 2: Formamidopyrimidine nucleoside triphosphate => 2,5-Diaminopyrimidine nucleoside triphosphate. Formamidopyrimidine nucleoside triphosphate + H2O <=> 2,5-Diaminopyrimidine nucleoside triphosphate + Formate (R05046, EC 3.5.4.16). Catalysed by GTP cyclohydrolase IA: folE.
Step 3: 2,5-Diaminopyrimidine nucleoside triphosphate <=> 2,5-Diamino-6-(5'-triphosphoryl-3',4'-trihydroxy-2'-oxopentyl)-amino-4-oxopyrimidine (R05048, EC 3.5.4.16). Catalysed by GTP cyclohydrolase IA: folE.
Step 4: 2,5-Diamino-6-(5'-triphosphoryl-3',4'-trihydroxy-2'-oxopentyl)-amino-4-oxopyrimidine => 7,8-Dihydroneopterin 3'-triphosphate. 7,8-Dihydroneopterin 3'-triphosphate + H2O <=> 2,5-Diamino-6-(5'-triphosphoryl-3',4'-trihydroxy-2'-oxopentyl)-amino-4-oxopyrimidine (R04639, EC 3.5.4.16). Catalysed by GTP cyclohydrolase IA: folE.
Step 5: 7,8-Dihydroneopterin 3'-triphosphate => 6-Carboxy-5,6,7,8-tetrahydropterin. 7,8-Dihydroneopterin 3'-triphosphate + H2O <=> 6-Carboxy-5,6,7,8-tetrahydropterin + Acetaldehyde + Triphosphate (R09959, EC 4.1.2.50). Catalysed by 6-pyruvoyltetrahydropterin/6-carboxytetrahydropterin synthase: RM788_06845, RM788_18775.
Step 6: 6-Carboxy-5,6,7,8-tetrahydropterin => 7-Carboxy-7-carbaguanine. 6-Carboxy-5,6,7,8-tetrahydropterin <=> 7-Carboxy-7-carbaguanine + Ammonia (R10002, EC 4.3.99.3). Catalysed by 7-carboxy-7-deazaguanine synthase: RM788_06850, RM788_18780.
Step 7: 7-Carboxy-7-carbaguanine => 7-Cyano-7-carbaguanine. 2 ATP + Ammonia + 7-Carboxy-7-carbaguanine <=> 2 AMP + 2 Diphosphate + 7-Cyano-7-carbaguanine (R09978, EC 6.3.4.20). Catalysed by 7-cyano-7-deazaguanine synthase: queC (RM788_06840), queC (RM788_18650).
Step 8: 7-Cyano-7-carbaguanine => 7-Aminomethyl-7-carbaguanine. 7-Aminomethyl-7-carbaguanine + 2 NADP+ <=> 7-Cyano-7-carbaguanine + 2 NADPH + 2 H+ (R07605, EC 1.7.1.13). Catalysed by 7-cyano-7-deazaguanine reductase: RM788_06835.

[Tetrahydrofolate biosynthesis, GTP => THF (module M00126, partly present)]
Step 1: GTP => Formamidopyrimidine nucleoside triphosphate. Reaction R00428 (folE), as in step 1 of module M00988.
Step 2: Formamidopyrimidine nucleoside triphosphate => 2,5-Diaminopyrimidine nucleoside triphosphate. Reaction R05046 (folE), as in step 2 of module M00988.
Step 3: 2,5-Diaminopyrimidine nucleoside triphosphate => 2,5-Diamino-6-(5'-triphosphoryl-3',4'-trihydroxy-2'-oxopentyl)-amino-4-oxopyrimidine. Reaction R05048 (folE), as in step 3 of module M00988.
Step 4: 2,5-Diamino-6-(5'-triphosphoryl-3',4'-trihydroxy-2'-oxopentyl)-amino-4-oxopyrimidine => 7,8-Dihydroneopterin 3'-triphosphate. Reaction R04639 (folE), as in step 4 of module M00988.
Step 5: 7,8-Dihydroneopterin 3'-triphosphate => Dihydroneopterin phosphate. Reaction R04638. No gene is listed for this step.
Step 6: Dihydroneopterin phosphate => 7,8-Dihydroneopterin. Reaction R04621. No gene is listed for this step.
  Alternative to steps 5-6: 7,8-Dihydroneopterin 3'-triphosphate => 7,8-Dihydroneopterin. 7,8-Dihydroneopterin 3'-triphosphate + 3 H2O <=> 7,8-Dihydroneopterin + 3 Orthophosphate (R04620, EC 3.1.3.1). Catalysed by alkaline phosphatase D: RM788_02920, RM788_34555, RM788_39730.
Step 7: 7,8-Dihydroneopterin => 6-(Hydroxymethyl)-7,8-dihydropterin. 7,8-Dihydroneopterin <=> Glycolaldehyde + 6-(Hydroxymethyl)-7,8-dihydropterin (R03504, EC 4.1.2.25). Catalysed by 7,8-dihydroneopterin aldolase/epimerase/oxygenase: folB (RM788_26975).
Step 8: 6-(Hydroxymethyl)-7,8-dihydropterin => 6-Hydroxymethyl-7,8-dihydropterin diphosphate. ATP + 6-(Hydroxymethyl)-7,8-dihydropterin <=> AMP + 6-Hydroxymethyl-7,8-dihydropterin diphosphate (R03503, EC 2.7.6.3). Catalysed by 2-amino-4-hydroxy-6-hydroxymethyldihydropteridine diphosphokinase: folK (RM788_26980).
Step 9: From the product of step 7: 6-(Hydroxymethyl)-7,8-dihydropterin => Dihydropteroate. 6-(Hydroxymethyl)-7,8-dihydropterin + 4-Aminobenzoate <=> Dihydropteroate + H2O (R03066, EC 2.5.1.15). Catalysed by dihydropteroate synthase: folP (RM788_26970).
Step 10: From the product of step 8: 6-Hydroxymethyl-7,8-dihydropterin diphosphate => Dihydropteroate. 6-Hydroxymethyl-7,8-dihydropterin diphosphate + 4-Aminobenzoate <=> Diphosphate + Dihydropteroate (R03067, EC 2.5.1.15). Catalysed by dihydropteroate synthase: folP.
Step 11: Dihydropteroate => Dihydrofolate. ATP + Dihydropteroate + L-Glutamate <=> ADP + Orthophosphate + Dihydrofolate (R02237, EC 6.3.2.12, 6.3.2.17). Catalysed by dihydrofolate synthase / folylpolyglutamate synthase: RM788_34545.
Step 12: Dihydrofolate <=> Tetrahydrofolate. Reaction R00936 or R00939. No gene is listed for this step.

[Further reactions]
  GTP => 2,5-Diamino-6-(5-phospho-D-ribosylamino)pyrimidin-4(3H)-one. GTP + 4 H2O <=> Formate + 2,5-Diamino-6-(5-phospho-D-ribosylamino)pyrimidin-4(3H)-one + 2 Orthophosphate (R00425, EC 3.5.4.25). Catalysed by GTP cyclohydrolase II: ribA (RM788_19640), ribA (RM788_31120); 3,4-dihydroxy 2-butanone 4-phosphate synthase / GTP cyclohydrolase II: RM788_39590.
  7,8-Dihydroneopterin 3'-triphosphate => 6-Pyruvoyltetrahydropterin. 7,8-Dihydroneopterin 3'-triphosphate <=> 6-Pyruvoyltetrahydropterin + Triphosphate (R04286, EC 4.2.3.12). Catalysed by 6-pyruvoyltetrahydropterin/6-carboxytetrahydropterin synthase: RM788_06845, RM788_18775.
  GTP => (8S)-3',8-Cyclo-7,8-dihydroguanosine 5'-triphosphate. GTP + S-Adenosyl-L-methionine + Reduced acceptor <=> (8S)-3',8-Cyclo-7,8-dihydroguanosine 5'-triphosphate + 5'-Deoxyadenosine + L-Methionine + Acceptor (R09394, EC 4.1.99.22). Catalysed by GTP 3',8-cyclase: moaA (RM788_27790), RM788_35635.
  (8S)-3',8-Cyclo-7,8-dihydroguanosine 5'-triphosphate => Precursor Z. (8S)-3',8-Cyclo-7,8-dihydroguanosine 5'-triphosphate + H2O <=> Precursor Z + Diphosphate (R11372, EC 4.6.1.17). Catalysed by cyclic pyranopterin monophosphate synthase: moaC (RM788_27770).
  Adenylated molybdopterin => Molybdoenzyme molybdenum cofactor. Adenylated molybdopterin + Molybdate <=> Molybdoenzyme molybdenum cofactor + AMP + H2O (R09735, EC 2.10.1.1). Catalysed by molybdopterin molybdotransferase: RM788_27565, RM788_28765.
  7,8-Dihydroneopterin => 7,8-Dihydroxanthopterin. 7,8-Dihydroneopterin + Oxygen <=> 7,8-Dihydroxanthopterin + Formate + Glycolaldehyde (R11037, EC 1.13.11.81). Catalysed by 7,8-dihydroneopterin aldolase/epimerase/oxygenase: folB.
  7,8-Dihydroneopterin <=> 7,8-Dihydromonapterin (R11073, EC 5.1.99.8). Catalysed by 7,8-dihydroneopterin aldolase/epimerase/oxygenase: folB.
  Tetrahydrofolate <=> THF-L-glutamate. ATP + Tetrahydrofolate + L-Glutamate <=> ADP + Orthophosphate + THF-L-glutamate (R00942, EC 6.3.2.17). Catalysed by dihydrofolate synthase / folylpolyglutamate synthase: RM788_34545.
  4a-Hydroxytetrahydrobiopterin => Dihydrobiopterin. 4a-Hydroxytetrahydrobiopterin <=> Dihydrobiopterin + H2O (R04734, EC 4.2.1.96). Catalysed by 4a-hydroxytetrahydrobiopterin dehydratase: RM788_29705.
  Chorismate => 4-Amino-4-deoxychorismate. Chorismate + L-Glutamine <=> 4-Amino-4-deoxychorismate + L-Glutamate (R01716, EC 2.6.1.85). Catalysed by para-aminobenzoate synthetase component II: RM788_25250; para-aminobenzoate synthetase: pabB (RM788_46185).
  4-Amino-4-deoxychorismate => 4-Aminobenzoate. 4-Amino-4-deoxychorismate <=> 4-Aminobenzoate + Pyruvate (R05553, EC 4.1.3.38). Catalysed by 4-amino-4-deoxychorismate lyase: RM788_23615.
  THF-polyglutamate <=> THF-polyglutamate. ATP + THF-polyglutamate(n) + L-Glutamate <=> ADP + Orthophosphate + THF-polyglutamate(n+1) (R04241, EC 6.3.2.17). Catalysed by dihydrofolate synthase / folylpolyglutamate synthase: RM788_34545.

[Modules complete in this genome]
  PreQ1 biosynthesis, GTP => 7-Aminomethyl-7-deazaguanine (M00988)
